A pathway in Sus scrofa.

Steps of the pathway (the order is not curated; it follows the arrows of the diagram):
1. Neural Stem Cell -> Oligodendrocyte precursor cell (stimulated by SOX8, SHH; inhibited by CNTN1; PMID 20887785, 24948802)
2. Oligodendrocyte precursor cell -> Oligodendrocyte (stimulated by OLIG2, ZNF488, NKX2-2, SOX6, CHD7, SOX2, MBP, MAG, PDGFRA, MYRF, TCF7L2; inhibited by BMP4 (itself inhibited by TCF7L2); PMID 34480425, 30770136, 26290228)
3. NFIA stimulates SOX9 (PMID 26134004)
4. TCF7L2 binds ZBTB33 (PMID 26955760)
5. TCF7L2 binds SOX10 (PMID 26955760)
6. ZBTB33 -| CNTN1 (PMID 26955760)
7. CNTN1 -| OLIG2 (PMID 23100427)
8. OLIG2 stimulates ZEB2 (PMID 34480425)
9. OLIG2 stimulates CHD7 (PMID 30770136)
10. OLIG2 stimulates ZNF488 (PMID 34480425)
11. OLIG2 -| NKX2-2 (PMID 30770136)
12. ZEB2 -| ID4 (PMID 34480425)
13. ZEB2 -| ID2 (PMID 34480425)
14. ID4 stimulates BMP4 (PMID 34480425)
15. ID2 stimulates BMP4 (PMID 34480425)
16. NKX2-2 -| OLIG2 (inhibited by NFATC2; PMID 30770136)
17. NKX2-2 stimulates ZNF24 (PMID 30770136)
18. ZNF24 stimulates SOX10 (PMID 32839322)
19. SOX10 stimulates SOX6 (PMID 34480425)
20. SOX10 stimulates OLIG2 (PMID 30770136)
21. SOX10 stimulates PDGFRA (PMID 34480425)
22. SOX10 stimulates MYRF (PMID 34480425)
23. SOX10 stimulates MAG (PMID 18634568)
24. SOX10 stimulates MBP (PMID 18634568)
25. RELN stimulates CNTN1
26. WNT10A stimulates CNTN1
27. FGF2 -| BMP1 (PMID 18682850)
28. FGF2 stimulates SMAD1 (PMID 18682850)
29. BMP1 stimulates SOX9 (PMID 30730593)
30. SMAD1 stimulates OLIG2 (PMID 18682850)
31. PTN -| PTPRZ1 (PMID 26338327)
32. PTPRZ1 => CNTN1 (Dephosphorylation; PMID 23100427)
33. CHD8 stimulates OLIG2 (PMID 30770136)
34. CHD8 -| SOX2 (PMID 26290228)
35. CHD8 -| SOX11 (PMID 26290228)
36. ASCL1 stimulates OLIG2 (PMID 34175456)
37. ASCL1 stimulates SOX10 (PMID 34175456)
38. CSPG4 stimulates PRKCA (PMID 15504744)
39. TMEM98 -| MYRF (PMID 30770136)
40. DUSP15 stimulates MYRF (PMID 26955760)
41. DUSP15 stimulates SOX10 (PMID 26955760)
42. EGR2 binds SOX10 (PMID 18634568)
43. EGR2 stimulates MAG (PMID 18634568)
44. EGR2 stimulates MBP (PMID 18634568)
45. HES5 -| SOX10 (PMID 34480425)

Also drawn, without a connecting line: LGI1:OPALIN complex; SOX5; OLIG1

Gene products (48): ZBTB33, CHD7, SMAD1, FGF2, SOX6, MBP, MAG, LGI1, OLIG1, TCF7L2, SOX10, ZNF24, CHD8, BMP1, CSPG4, TMEM98, ZEB2, ID2, NKX2-2, MYRF, PDGFRA, NFATC2, NFIA, PTPRZ1, HES5, SOX9, MYT1, GLI2, RELN, CNTN1, DUSP15, OLIG2, NKX6-1, SOX2, BMP4, SOX5, SOX11, PRKCA, PTN, ID4, SOX8, OPALIN, ASCL1, NKX2-6, ZNF488, WNT10A, EGR2, SHH

This is the pathway: Oligodendrocyte development
Sus scrofa pathway, WikiPathways WP5574
This pathway was inferred from Homo sapiens pathway WP5574.gpml (WP5574_r140799) with a 94.0% conversion rate.
Classified as: neuronal stem cell; signaling pathway; oligodendrocyte; oligodendrocyte precursor cell; signaling pathway pertinent to development

Transcription factor and signaling pathways involved in oligodendrocyte development from neural stem cells through precursor cells to mature oligodendrocytes.

Literature for components:
- ZBTB33: PMID 26955760
- CHD7: PMID 30770136
- SMAD1: PMID 18682850
- FGF2: PMID 18682850
- SOX6: PMID 34480425
- MBP: PMID 18634568
- MAG: PMID 18634568
- LGI1: PMID 39083419
- OLIG1: PMID 15280210
- TCF7L2: PMID 34480425
- SOX10: PMID 30770136
- ZNF24: PMID 30770136
- CHD8: PMID 30770136
- BMP1: PMID 18682850
- CSPG4: PMID 39566199
- TMEM98: PMID 30770136
- ZEB2: PMID 34480425
- ID2: PMID 15280210
- NKX2-2: PMID 20887785
- MYRF: PMID 34480425
- PDGFRA: PMID 34480425
- NFATC2: PMID 30770136
- NFIA: PMID 26134004
- PTPRZ1: PMID 26338327
- HES5: PMID 34480425
- SOX9: PMID 26134004
- MYT1: PMID 20887785
- GLI2: PMID 26134004
- RELN: PMID 33616025
- CNTN1: PMID 23100427
- DUSP15: PMID 27532821
- OLIG2: PMID 34480425
- NKX6-1: PMID 26134004
- SOX2: PMID 26290228
- BMP4: PMID 15280210
- SOX5: PMID 26134004
- SOX11: PMID 35301318
- PRKCA: PMID 15504744
- PTN: PMID 26338327
- ID4: PMID 15280210
- SOX8: PMID 20887785
- OPALIN: PMID 39083419
- ASCL1: PMID 34175456
- CNTN1: PMID 24948802
- NKX2-6: PMID 20887785
- ZNF488: PMID 34480425
- WNT10A: PMID 34980884
- EGR2: PMID 18634568
- OLIG2: PMID 36193754
- NKX2-2: PMID 30770136
- SHH: PMID 38771121
References:
- Jones EA et al. (2007) Interactions of Sox10 and Egr2 in myelin gene regulation. Neuron Glia Biol. PMID 18634568
- Liu J et al. (2022) Wnt/β-catenin signalling: function, biological mechanisms, and therapeutic opportunities. Signal Transduct Target Ther. PMID 34980884
- Zhang K et al. (2022) The Oligodendrocyte Transcription Factor 2 OLIG2 regulates transcriptional repression during myelinogenesis in rodents. Nat Commun. PMID 35301318
- Zhao C et al. (2016) Dual regulatory switch through interactions of Tcf7l2/Tcf4 with stage-specific partners propels oligodendroglial maturation. Nat Commun. PMID 26955760
- Elbaz B et al. . PMID 30770136
- Sock E et al. (2021) Using the lineage determinants Olig2 and Sox10 to explore transcriptional regulation of oligodendrocyte development. Dev Neurobiol. PMID 34480425
- Fan C et al. (2023) Identifying an oligodendrocyte enhancer that regulates Olig2 expression. Hum Mol Genet. PMID 36193754
- Cantone M et al. (2019) A gene regulatory architecture that controls region-independent dynamics of oligodendrocyte differentiation. Glia. PMID 30730593
- Bromley-Coolidge S et al. (2024) Cspg4 sculpts oligodendrocyte precursor cell morphology. Differentiation. PMID 39566199
- Zhao C et al. (2015) Sox2 Sustains Recruitment of Oligodendrocyte Progenitor Cells following CNS Demyelination and Primes Them for Differentiation during Remyelination. J Neurosci. PMID 26290228
- Sueda R et al. . PMID 34175456
- Kuboyama K et al. (2015) Inactivation of Protein Tyrosine Phosphatase Receptor Type Z by Pleiotrophin Promotes Remyelination through Activation of Differentiation of Oligodendrocyte Precursor Cells. J Neurosci. PMID 26338327
- McClain CR et al. (2012) Pleiotrophin suppression of receptor protein tyrosine phosphatase-β/ζ maintains the self-renewal competence of fetal human oligodendrocyte progenitor cells. J Neurosci. PMID 23100427
- Muth KN et al. (2016) The Dual-specificity phosphatase Dusp15 is regulated by Sox10 and Myrf in Myelinating Oligodendrocytes. Glia. PMID 27532821
- Liu Y et al. (2021) Reelin promotes oligodendrocyte precursors migration via the Wnt/β-cateninsignaling pathway. Neurol Res. PMID 33616025
- Nocera S et al. (2024) Activation of Shh/Smo is sufficient to maintain oligodendrocyte precursor cells in an undifferentiated state and is not necessary for myelin formation and (re)myelination. Glia. PMID 38771121
- Samanta J et al. (2004) Interactions between ID and OLIG proteins mediate the inhibitory effects of BMP4 on oligodendroglial differentiation. Development. PMID 15280210
- Teng XY et al. (2024) OPALIN is an LGI1 receptor promoting oligodendrocyte differentiation. Proc Natl Acad Sci U S A. PMID 39083419
- Bilican B et al. (2008) Induction of Olig2 precursors by FGF involves BMP signalling blockade at the Smad level. PLoS One. PMID 18682850
- Dai ZM et al. (2014) Stage-specific regulation of oligodendrocyte development by Wnt/β-catenin signaling. J Neurosci. PMID 24948802
- Sood S et al. (2020) CHD8 dosage regulates transcription in pluripotency and early murine neural differentiation. Proc Natl Acad Sci U S A. PMID 32839322
- Makagiansar IT et al. (2004) Phosphorylation of NG2 proteoglycan by protein kinase C-alpha regulates polarized membrane distribution and cell motility. J Biol Chem. PMID 15504744
- Miron VE et al. . PMID 20887785
- Emery B et al. (2015) Transcriptional and Epigenetic Regulation of Oligodendrocyte Development and Myelination in the Central Nervous System. Cold Spring Harb Perspect Biol. PMID 26134004